Organism: Coffea canephora
Source: MapMan bin assignment (PLAZA 5.0)

Genes assigned to this bin (3):
- Cc02_g09130
- Cc02_g00950
- Cc02_g39850

MapMan bin: RNA biosynthesis > transcriptional regulation > GRF-GIF transcription factor complex > cofactor component GIF
Identifier: 15.5.50.2
Parent bin: RNA biosynthesis > transcriptional regulation > GRF-GIF transcription factor complex
